Photosynthesis > photophosphorylation > photosystem I > LHC-I complex > component LHCa1
Cenchrus purpureus, MapMan bin assignment (PLAZA 5.0)

Identifier: 1.1.4.1.1
Parent bin: Photosynthesis > photophosphorylation > photosystem I > LHC-I complex

Genes assigned to this bin (1):
- GWHGAORA016408
